# Solute transport > primary active transport > P-type ATPase superfamily > P5 family > P5-type cation-transporting ATPase (MIA)

Organism: Digitaria exilis
Source: MapMan bin assignment (PLAZA 5.0)

Genes assigned to this bin (2):
- Dexi3A01G0024450
- Dexi3B01G0025110

Identifier: 24.1.2.5.1
Parent bin: Solute transport > primary active transport > P-type ATPase superfamily > P5 family
